# Fatty acid degradation - Candidatus Endomicrobiellum trichonymphae Rs-D17 genomovar Ri2008
KEGG pathway rsd00071
Organism: Candidatus Endomicrobiellum trichonymphae Rs-D17 genomovar Ri2008 (Prokaryotes > Bacteria > Elusimicrobiota > Endomicrobiellum)
Projected from a reference pathway through KEGG orthologs, so not all of it need apply to this organism.
Only part of this genome's gene assignments is listed here.
Class: Metabolism > Lipid metabolism

Reactions:
  Primary alcohol <=> Aldehyde. Primary alcohol + NAD+ <=> Aldehyde + NADH + H+ (R00623, EC 1.1.1.1). Catalysed by acetaldehyde dehydrogenase / alcohol dehydrogenase: TGRD_585, TGRD_595.
